ecModel_batch (Yeast-Species-GEMs, ec_Naumovozyma_castellii_GEM): Purine metabolism
Organism: Naumovozyma castellii
113 reactions and 51 genes.

reaction | equation | compartment | EC | gene rule | PMID
adenosine kinase | adenosine + ATP -> ADP + AMP + H+ | cytoplasm | 2.7.1.20 | ADO1 | -
adenosine monophosphate deaminase | AMP + H+ + H2O -> ammonium + IMP | cytoplasm | 3.5.4.6 | AMD1 | -
inosine monophosphate cyclohydrolase (reversible) | H2O + IMP -> phosphoribosyl-formamido-carboxamide | cytoplasm | 2.1.2.3, 3.5.4.10 | ADE16 or NCAS0F01880 | -
inosine monophosphate cyclohydrolase | phosphoribosyl-formamido-carboxamide -> H2O + IMP | cytoplasm | 2.1.2.3, 3.5.4.10 | ADE16 or NCAS0F01880 | -
5'-nucleotidase (IMP) (No1) | H2O + IMP + 3.3347e-07 prot_G0VJ74 -> inosine + phosphate | cytoplasm | - | ISN1 | -
inosine phosphorylase (No1) | inosine + phosphate + 2.3343e-06 prot_G0VIQ5 -> alpha-D-ribose 1-phosphate(2-) + hypoxanthine | cytoplasm | - | PNP1 | -
phosphopentomutase | alpha-D-ribose 1-phosphate(2-) -> ribose-5-phosphate | cytoplasm | 5.4.2.2, 5.4.2.7 | PGM1 or PGM2 or PRM15 | -
phosphoribosylpyrophosphate synthetase | ATP + ribose-5-phosphate -> AMP + H+ + PRPP | cytoplasm | 2.7.6.1 | (PRS1 and PRS2) or (PRS1 and PRS3) or (PRS1 and PRS4) or (PRS2 and PRS5) or (PRS4 and PRS5) | -
adenine phosphoribosyltransferase | adenine + PRPP -> AMP + diphosphate | cytoplasm | 2.4.2.7 | APT1 | -
phosphoribosylpyrophosphate amidotransferase (No1) | H2O + L-glutamine + PRPP + 0.0023148 prot_G0VE34 -> 5-phosphoribosylamine + diphosphate + L-glutamate | cytoplasm | - | ADE4 | -
phosphoribosylglycinamidine synthetase | 5-phosphoribosylamine + ATP + L-glycine -> 5-phospho-ribosyl-glycineamide + ADP + H+ + phosphate | cytoplasm | 6.3.3.1, 6.3.4.13 | ADE5,7 | -
glycinamide ribotide transformylase | 10-formyl-THF + 5-phospho-ribosyl-glycineamide -> 5'-phosphoribosyl-N-formylglycineamide + H+ + THF | cytoplasm | 2.1.2.2 | ADE8 | -
5'-phosphoribosylformyl glycinamidine synthetase | 5'-phosphoribosyl-N-formylglycineamide + ATP + H2O + L-glutamine -> 5'-phosphoribosyl-N-formylglycineamidine + ADP + H+ + L-glutamate + phosphate | cytoplasm | 6.3.5.3 | ADE6 | -
phopshoribosylaminoimidazole synthetase | 5'-phosphoribosyl-N-formylglycineamidine + ATP -> 5'-phosphoribosyl-5-aminoimidazole + ADP + 2 H+ + phosphate | cytoplasm | 6.3.3.1, 6.3.4.13 | ADE5,7 | -
phosphoribosylaminoimidazole-carboxylase (No1) | 5'-phosphoribosyl-5-aminoimidazole + ATP + CO2 + H2O + 6.9444e-06 prot_G0VJ46 -> ADP + H+ + phosphate + phosphoribosyl-carboxy-aminoimidazole | cytoplasm | - | ADE2 | -
phosphoribosyl amino imidazolesuccinocarbozamide synthetase | ATP + L-aspartate + phosphoribosyl-carboxy-aminoimidazole -> 5'-phosphoribosyl-4-(N-succinocarboxamide)-5-aminoimidazole + ADP + H+ + phosphate | cytoplasm | 6.3.2.6 | ADE1 | -
adenylosuccinate lyase (AICAR) (No1) | 5'-phosphoribosyl-4-(N-succinocarboxamide)-5-aminoimidazole + 0.00015964 prot_G0VKR1 -> AICAR + fumarate | cytoplasm | - | ADE13 | -
phosphoribosylaminoimidazolecarboxamide formyltransferase | 10-formyl-THF + AICAR -> phosphoribosyl-formamido-carboxamide + THF | cytoplasm | 2.1.2.3, 3.5.4.10 | ADE16 or NCAS0F01880 | -
phosphoribosylaminoimidazolecarboxamide formyltransferase (reversible) | phosphoribosyl-formamido-carboxamide + THF -> 10-formyl-THF + AICAR | cytoplasm | 2.1.2.3, 3.5.4.10 | ADE16 or NCAS0F01880 | -
adenylosuccinate lyase (reversible) (No1) | AMP + fumarate + 0.00015964 prot_G0VKR1 -> adenylo-succinate | cytoplasm | - | ADE13 | -
adenylosuccinate lyase (No1) | adenylo-succinate + 0.00015964 prot_G0VKR1 -> AMP + fumarate | cytoplasm | - | ADE13 | -
phosphopentomutase (reversible) | ribose-5-phosphate -> alpha-D-ribose 1-phosphate(2-) | cytoplasm | 5.4.2.2, 5.4.2.7 | PGM1 or PGM2 or PRM15 | -
guanosine phosphorylase (reversible) (No1) | alpha-D-ribose 1-phosphate(2-) + guanine + 1.7581e-06 prot_G0VIQ5 -> guanosine + phosphate | cytoplasm | - | PNP1 | -
guanosine phosphorylase (No1) | guanosine + phosphate + 4.7081e-06 prot_G0VIQ5 -> alpha-D-ribose 1-phosphate(2-) + guanine | cytoplasm | - | PNP1 | -
inosine phosphorylase (reversible) (No1) | alpha-D-ribose 1-phosphate(2-) + hypoxanthine + 2.1872e-06 prot_G0VIQ5 -> inosine + phosphate | cytoplasm | - | PNP1 | -
guanine deaminase | guanine + H+ + H2O -> 9H-xanthine + ammonium | cytoplasm | 3.5.4.3 | GUD1 | -
adenylosuccinate synthase (No1) | GTP + IMP + L-aspartate + 5.0505e-05 prot_G0VHZ6 -> adenylo-succinate + GDP + 2 H+ + phosphate | cytoplasm | - | ADE12 | -
IMP dehydrogenase (No1) | H2O + IMP + NAD + 0.0092593 prot_G0V5V1 -> H+ + NADH + xanthosine-5-phosphate | cytoplasm | - | - | -
GMP synthase | ATP + H2O + L-glutamine + xanthosine-5-phosphate -> AMP + diphosphate + GMP + 2 H+ + L-glutamate | cytoplasm | 6.3.5.2 | GUA1 | -
guanylate kinase | ATP + GMP -> ADP + GDP | cytoplasm | 2.7.4.8 | GUK1 | -
guanylate kinase (GMP:dATP) | dATP + GMP -> dADP + GDP | cytoplasm | 2.7.4.8 | GUK1 | -
guanylate kinase (GMP:dATP) (reversible) | dADP + GDP -> dATP + GMP | cytoplasm | 2.7.4.8 | GUK1 | -
nucleoside diphosphate kinase (No1) | ATP + dADP + 1.3323e-07 prot_G0VJE4 -> ADP + dATP | cytoplasm | - | YNK1 | -
adenylate cyclase | ATP -> 3',5'-cyclic AMP + diphosphate | cytoplasm | 4.6.1.1 | CYR1 | -
3',5'-cyclic-nucleotide phosphodiesterase (arm) | 3',5'-cyclic AMP + H2O -> pmet_r_0033 | cytoplasm | - | PDE1 or PDE2 | -
3',5'-cyclic-nucleotide phosphodiesterase (No1) | pmet_r_0033 + 1.3228e-05 prot_G0VF28 -> AMP + H+ | cytoplasm | - | PDE1 | -
3',5'-cyclic-nucleotide phosphodiesterase (No2) | pmet_r_0033 + 1.3228e-05 prot_G0VJL1 -> AMP + H+ | cytoplasm | - | PDE2 | -
ATP adenylyltransferase | ADP + ATP + H+ -> P(1),P(4)-bis(5'-adenosyl) tetraphosphate + phosphate | cytoplasm | 2.7.7.5, 2.7.7.53 | APA2 | -
Ap4A hydrolase | H2O + P(1),P(4)-bis(5'-adenosyl) tetraphosphate -> 2 ADP + 2 H+ | cytoplasm | 3.6.1.29 | HNT2 | -
ATP adenylyltransferase | ADP + GTP + H+ -> P1-(5'-adenosyl),P4-(5'-guanosyl) tetraphosphate + phosphate | cytoplasm | 2.7.7.5, 2.7.7.53 | APA1 | -
ATP adenylyltransferase | GDP + GTP + H+ -> P(1),P(4)-bis(5'-guanosyl) tetraphosphate + phosphate | cytoplasm | 2.7.7.5, 2.7.7.53 | APA1 | -
ATPase, cytosolic | ATP [cytoplasm] + H2O [cytoplasm] -> ADP [cytoplasm] + H+ [extracellular] + phosphate [cytoplasm] | several | 3.6.1.5, 3.6.3.6 | YND1 | -
nucleoside diphosphatase | ADP + H2O -> AMP + H+ + phosphate | cytoplasm | 3.6.1.5 | YND1 | -
nucleoside diphosphatase | GDP + H2O -> GMP + H+ + phosphate | cytoplasm | 3.6.1.5 | YND1 | -
nucleoside diphosphatase | H2O + UDP -> H+ + phosphate + UMP | cytoplasm | 3.6.1.5 | YND1 | -
nucleoside triphosphatase | GTP + H2O -> GDP + H+ + phosphate | cytoplasm | 3.6.1.5 | FUN12 or DNM1 or YND1 | -
sulfate adenylyltransferase (ADP) | ADP + H+ + sulphate -> 5'-adenylyl sulfate + phosphate | cytoplasm | 2.7.7.5, 2.7.7.53 | APA1 | -
adenylyl-sulfate kinase (No1) | 5'-adenylyl sulfate + ATP + 6.3131e-05 prot_G0V6G4 -> 3'-phospho-5'-adenylyl sulfate + ADP + H+ | cytoplasm | - | MET14 | -
Ap4A hydrolase (reversible) | 2 ADP + 2 H+ -> H2O + P(1),P(4)-bis(5'-adenosyl) tetraphosphate | cytoplasm | 3.6.1.29 | HNT2 | -
3',5'-cyclic-nucleotide phosphodiesterase (No1) | 3',5'-cyclic dAMP + H2O + 1.3228e-05 prot_G0VJL1 -> dAMP + H+ | cytoplasm | - | PDE2 | -
3',5'-cyclic-nucleotide phosphodiesterase (No1) | 3',5'-cyclic IMP + H2O + 1.3228e-05 prot_G0VJL1 -> H+ + IMP | cytoplasm | - | PDE2 | -
3',5'-cyclic-nucleotide phosphodiesterase (No1) | 3',5'-cyclic GMP + H2O + 1.3228e-05 prot_G0VJL1 -> GMP + H+ | cytoplasm | - | PDE2 | -
3',5'-cyclic-nucleotide phosphodiesterase (No1) | 3',5'-cyclic CMP + H2O + 1.3228e-05 prot_G0VJL1 -> CMP + H+ | cytoplasm | - | PDE2 | -
adenine deaminase (No1) | adenine + H+ + H2O + 5.0505e-05 prot_G0VI64 -> ammonium + hypoxanthine | cytoplasm | - | AAH1 | -
adenosine deaminase (No1) | adenosine + H+ + H2O + 5.0505e-05 prot_G0VI64 -> ammonium + inosine | cytoplasm | - | AAH1 | -
adenylate kinase (arm) | AMP + ATP -> pmet_r_0148 | cytoplasm | - | FAP7 or ADK1 | -
adenylate kinase (No1) | pmet_r_0148 + 5.5556e-06 prot_G0V922 -> 2 ADP | cytoplasm | - | FAP7 | -
adenylate kinase (No2) | pmet_r_0148 + 5.5556e-06 prot_G0VBN2 -> 2 ADP | cytoplasm | - | ADK1 | -
deoxyadenosine deaminase (No1) | 2'-deoxyadenosine + H+ + H2O + 5.0505e-05 prot_G0VI64 -> 2'-deoxyinosine + ammonium | cytoplasm | - | AAH1 | -
nucleoside diphosphate kinase (No1) | ATP + dTDP + 2.0886e-05 prot_G0VJE4 -> ADP + dTTP | cytoplasm | - | YNK1 | -
nucleoside diphosphate kinase (No1) | ATP + GDP + 1.3323e-07 prot_G0VJE4 -> ADP + GTP | cytoplasm | - | YNK1 | -
nucleoside-diphosphate kinase (ATP:UDP) (No1) | ATP + UDP + 1.3323e-07 prot_G0VJE4 -> ADP + UTP | cytoplasm | - | YNK1 | -
nucleoside triphosphatase | H2O + UTP -> H+ + phosphate + UDP | cytoplasm | 3.6.1.5 | YND1 | -
purine-nucleoside phosphorylase (No1) | nicotinamide ribose + phosphate + 4.9603e-06 prot_G0VE66 + 4.9603e-06 prot_G0V8G1 + 4.9603e-06 prot_G0VIQ5 -> alpha-D-ribose 1-phosphate(2-) + H+ + nicotinamide | cytoplasm | - | URH1 and MEU1 and PNP1 | -
pyruvate kinase (No1) | ADP + H+ + phosphoenolpyruvate + 1.1973e-06 prot_Q875Z9 -> ATP + pyruvate | cytoplasm | - | PYK2 | -
ribonucleotide reductase (arm) | ADP + TRX1 -> pmet_r_0974 | cytoplasm | - | RNR1 or RNR4 or RNR3 or RNR2 | -
ribonucleotide reductase (No1) | pmet_r_0974 + 0.00095785 prot_G0VFY6 -> dADP + H2O + TRX1 disulphide | cytoplasm | - | RNR1 | -
ribonucleotide reductase (No2) | pmet_r_0974 + 0.00095785 prot_G0V6Z9 -> dADP + H2O + TRX1 disulphide | cytoplasm | - | RNR4 | -
ribonucleotide reductase (No3) | pmet_r_0974 + 0.00095785 prot_G0VDZ1 -> dADP + H2O + TRX1 disulphide | cytoplasm | - | RNR2 | -
ribonucleotide reductase (arm) | ADP + TRX1 -> pmet_r_0975 | nucleus | - | RNR1 or RNR4 or RNR3 or RNR2 | -
ribonucleotide reductase (No1) | 0.00095785 prot_G0VFY6 [cytoplasm] + pmet_r_0975 [nucleus] -> dADP [nucleus] + H2O [nucleus] + TRX1 disulphide [nucleus] | several | - | RNR1 | -
ribonucleotide reductase (No2) | 0.00095785 prot_G0V6Z9 [cytoplasm] + pmet_r_0975 [nucleus] -> dADP [nucleus] + H2O [nucleus] + TRX1 disulphide [nucleus] | several | - | RNR4 | -
ribonucleotide reductase (No3) | 0.00095785 prot_G0VDZ1 [cytoplasm] + pmet_r_0975 [nucleus] -> dADP [nucleus] + H2O [nucleus] + TRX1 disulphide [nucleus] | several | - | RNR2 | -
ribonucleotide reductase (arm) | CDP + TRX1 -> pmet_r_0977 | nucleus | - | RNR1 or RNR4 or RNR3 or RNR2 | -
ribonucleotide reductase (No1) | 0.00095785 prot_G0VFY6 [cytoplasm] + pmet_r_0977 [nucleus] -> dCDP [nucleus] + H2O [nucleus] + TRX1 disulphide [nucleus] | several | - | RNR1 | -
ribonucleotide reductase (No2) | 0.00095785 prot_G0V6Z9 [cytoplasm] + pmet_r_0977 [nucleus] -> dCDP [nucleus] + H2O [nucleus] + TRX1 disulphide [nucleus] | several | - | RNR4 | -
ribonucleotide reductase (No3) | 0.00095785 prot_G0VDZ1 [cytoplasm] + pmet_r_0977 [nucleus] -> dCDP [nucleus] + H2O [nucleus] + TRX1 disulphide [nucleus] | several | - | RNR2 | -
ribonucleotide reductase (arm) | GDP + TRX1 -> pmet_r_0978 | cytoplasm | - | RNR1 or RNR4 or RNR3 or RNR2 | -
ribonucleotide reductase (No1) | 0.00095785 prot_G0VFY6 + pmet_r_0978 -> dGDP + H2O + TRX1 disulphide | cytoplasm | - | RNR1 | -
deoxyguanylate kinase (dGMP:ATP) (reversible) | ADP + dGDP -> ATP + dGMP | cytoplasm | 2.7.4.8 | GUK1 | -
deoxyguanylate kinase (dGMP:ATP) | ATP + dGMP -> ADP + dGDP | cytoplasm | 2.7.4.8 | GUK1 | -
nucleoside diphosphate kinase (No1) | ATP + dGDP + 1.3323e-07 prot_G0VJE4 -> ADP + dGTP | cytoplasm | - | YNK1 | -
ribonucleotide reductase (No2) | 0.00095785 prot_G0V6Z9 + pmet_r_0978 -> dGDP + H2O + TRX1 disulphide | cytoplasm | - | RNR4 | -
ribonucleotide reductase (No3) | 0.00095785 prot_G0VDZ1 + pmet_r_0978 -> dGDP + H2O + TRX1 disulphide | cytoplasm | - | RNR2 | -
ribonucleotide reductase (arm) | GDP + TRX1 -> pmet_r_0979 | nucleus | - | RNR1 or RNR4 or RNR3 or RNR2 | -
ribonucleotide reductase (No1) | 0.00095785 prot_G0VFY6 [cytoplasm] + pmet_r_0979 [nucleus] -> dGDP [nucleus] + H2O [nucleus] + TRX1 disulphide [nucleus] | several | - | RNR1 | -
ribonucleotide reductase (No2) | 0.00095785 prot_G0V6Z9 [cytoplasm] + pmet_r_0979 [nucleus] -> dGDP [nucleus] + H2O [nucleus] + TRX1 disulphide [nucleus] | several | - | RNR4 | -
ribonucleotide reductase (No3) | 0.00095785 prot_G0VDZ1 [cytoplasm] + pmet_r_0979 [nucleus] -> dGDP [nucleus] + H2O [nucleus] + TRX1 disulphide [nucleus] | several | - | RNR2 | -
sulfate adenylyltransferase (No1) | ATP + H+ + sulphate + 0.00018643 prot_G0VDX4 -> 5'-adenylyl sulfate + diphosphate | cytoplasm | - | MET3 | -
allantoate amidinohydrolase | allantoate + H2O -> urea + ureidoglycolic acid | cytoplasm | 3.5.3.4 | DAL2 | -
allantoate amidinohydrolase (reversible) | urea + ureidoglycolic acid -> allantoate + H2O | cytoplasm | 3.5.3.4 | DAL2 | -
allantoinase, reaction (reversible) | allantoate + H+ -> allantoin + H2O | cytoplasm | 3.5.2.5 | DAL1 | -
allantoinase, reaction | allantoin + H2O -> allantoate + H+ | cytoplasm | 3.5.2.5 | DAL1 | -
ureidoglycolate hydrolase | 2 H+ + H2O + ureidoglycolic acid -> 2 ammonium + CO2 + glyoxylate | cytoplasm | 4.3.2.3 | DAL3 | -
nucleoside diphosphatase | CDP + H2O -> CMP + H+ + phosphate | cytoplasm | 3.6.1.5 | YND1 | -
nucleoside diphosphatase | H2O + IDP -> H+ + IMP + phosphate | cytoplasm | 3.6.1.5 | YND1 | -
nucleoside triphosphatase | CTP + H2O -> CDP + H+ + phosphate | cytoplasm | 3.6.1.5 | YND1 | -
nucleoside diphosphate kinase (No1) | ATP + CDP + 1.3323e-07 prot_G0VJE4 -> ADP + CTP | cytoplasm | - | YNK1 | -
ribonucleotide reductase (arm) | CDP + TRX1 -> pmet_r_0976 | cytoplasm | - | RNR1 or RNR4 or RNR3 or RNR2 | -
ribonucleotide reductase (No1) | 0.00095785 prot_G0VFY6 + pmet_r_0976 -> dCDP + H2O + TRX1 disulphide | cytoplasm | - | RNR1 | -
nucleoside diphosphate kinase (No1) | ATP + dCDP + 1.3323e-07 prot_G0VJE4 -> ADP + dCTP | cytoplasm | - | YNK1 | -
ribonucleotide reductase (No2) | 0.00095785 prot_G0V6Z9 + pmet_r_0976 -> dCDP + H2O + TRX1 disulphide | cytoplasm | - | RNR4 | -
ribonucleotide reductase (No3) | 0.00095785 prot_G0VDZ1 + pmet_r_0976 -> dCDP + H2O + TRX1 disulphide | cytoplasm | - | RNR2 | -
nucleoside triphosphatase | H2O + ITP -> H+ + IDP + phosphate | cytoplasm | 3.6.1.5 | YND1 | -
nucleoside diphosphate kinase (No1) | ATP + IDP + 1.3323e-07 prot_G0VJE4 -> ADP + ITP | cytoplasm | - | YNK1 | -
phosphoglucomutase | D-glucose 6-phosphate -> D-glucose 1-phosphate | cytoplasm | 5.4.2.2 | PGM2 or PGM1 | -
phosphoglucomutase (reversible) | D-glucose 1-phosphate -> D-glucose 6-phosphate | cytoplasm | 5.4.2.2 | PGM2 or PGM1 | -
nucleoside diphosphate kinase (No1) | ATP + dIDP + 1.3323e-07 prot_G0VJE4 -> ADP + dITP | cytoplasm | - | YNK1 | -
nucleoside diphosphate kinase (reversible) (No1) | ADP + dITP + 2.0886e-05 prot_G0VJE4 -> ATP + dIDP | cytoplasm | - | YNK1 | -
nucleoside diphosphate kinase (No1) | ATP + dUDP + 1.3323e-07 prot_G0VJE4 -> ADP + dUTP | cytoplasm | - | YNK1 | -
nucleoside diphosphate kinase (reversible) (No1) | ADP + dUTP + 2.0886e-05 prot_G0VJE4 -> ATP + dUDP | cytoplasm | - | YNK1 | -
guanosine phosphorylase (No1) | guanosine [mitochondrion] + phosphate [mitochondrion] + 4.7081e-06 prot_G0VIQ5 [cytoplasm] -> alpha-D-ribose 1-phosphate(2-) [mitochondrion] + guanine [mitochondrion] | several | - | PNP1 | -
guanosine phosphorylase (reversible) (No1) | alpha-D-ribose 1-phosphate(2-) [mitochondrion] + guanine [mitochondrion] + 1.7581e-06 prot_G0VIQ5 [cytoplasm] -> guanosine [mitochondrion] + phosphate [mitochondrion] | several | - | PNP1 | -